Organism: Rattus norvegicus (translated from human by orthology)
Evidence: text mining, prediction, high-throughput screens or automatic expansion of pathway diagrams; not curated as such by hand

Text-mined or predicted regulation:
1. Transcription factors without a cited paper, each regulates transcription of [this gene product]: Hnf4a [PAZAR, DoRothEA confidence D]; Nrf1 [ENCODE-proximal]; Satb1 [ReMap, DoRothEA confidence D]

Target: A6JQ74
Identifier: A6JQ74